MapMan bin: Cell cycle organisation > mitosis and meiosis > chromatin condensation > condensin I complex > component CAP-G
Species: Lolium perenne
Database: MapMan bin assignment (PLAZA 5.0)
Identifier: 13.3.1.2.2
Parent bin: Cell cycle organisation > mitosis and meiosis > chromatin condensation > condensin I complex

Genes assigned to this bin (1):
- V3.Lp_chr7_0.1G2688
